# Chloroalkane and chloroalkene degradation - Halohasta litchfieldiae
KEGG pathway hae00625
Organism: Halohasta litchfieldiae (Prokaryotes > Archaea > Methanobacteriota > Halohasta)
The steps and any description are KEGG's general ones. This genome's genes are matched to them by orthology.
Only part of this genome's gene assignments is listed here.
Class: Metabolism > Xenobiotics biodegradation and metabolism

[Reactions]
Formaldehyde => Formate. Formaldehyde + NAD+ + H2O <=> Formate + NADH + H+ (R00604, EC 1.2.1.46). Catalysed by glutathione-independent formaldehyde dehydrogenase: halTADL_2237.
Chloroacetaldehyde => Chloroacetic acid. Chloroacetaldehyde + NAD+ + H2O <=> Chloroacetic acid + NADH + H+ (R05286, EC 1.2.1.3). Catalysed by aldehyde dehydrogenase (NAD+): halTADL_2368, halTADL_2450.
Chloroacetic acid => Glycolate. Chloroacetic acid + H2O <=> Glycolate + Hydrochloric acid (R05287, EC 3.8.1.2). Catalysed by 2-haloacid dehalogenase: halTADL_2596.
trans-3-Chloro-2-propene-1-ol => trans-3-Chloroallyl aldehyde. trans-3-Chloro-2-propene-1-ol + NAD+ <=> trans-3-Chloroallyl aldehyde + NADH + H+ (R05233, EC 1.1.1.1). Catalysed by alcohol dehydrogenase, propanol-preferring: halTADL_2369.
trans-3-Chloroallyl aldehyde => trans-3-Chloroacrylic acid. trans-3-Chloroallyl aldehyde + H2O <=> trans-3-Chloroacrylic acid + 2 H+ (R05237, EC 1.2.1.3). Catalysed by aldehyde dehydrogenase (NAD+): halTADL_2368, halTADL_2450.
cis-3-Chloro-2-propene-1-ol => cis-3-Chloroallyl aldehyde. cis-3-Chloro-2-propene-1-ol + NAD+ <=> cis-3-Chloroallyl aldehyde + NADH + H+ (R05234, EC 1.1.1.1). Catalysed by alcohol dehydrogenase, propanol-preferring: halTADL_2369.
cis-3-Chloroallyl aldehyde => cis-3-Chloroacrylic acid. cis-3-Chloroallyl aldehyde + H2O <=> cis-3-Chloroacrylic acid + 2 H+ (R05238, EC 1.2.1.3). Catalysed by aldehyde dehydrogenase (NAD+): halTADL_2368, halTADL_2450.
